Organism: Roseateles oligotrophus. Proteins placed by automatic annotation (unreviewed entries).

Member: glucosamine-1-phosphate N-acetyltransferase (EC 2.3.1.157); UDP-N-acetylglucosamine diphosphorylase (EC 2.7.7.23). Genes: glmU (HNP55_004517, A0A840LH79)
  alpha-D-glucosamine 1-phosphate + acetyl-CoA = N-acetyl-alpha-D-glucosamine 1-phosphate + CoA + H(+) [RHEA:13725]
  N-acetyl-alpha-D-glucosamine 1-phosphate + UTP + H(+) = UDP-N-acetyl-alpha-D-glucosamine + diphosphate [RHEA:13509]
Member: UDP-3-O-(3-hydroxymyristoyl)glucosamine N-acyltransferase (EC 2.3.1.191). Genes: lpxD (HNP55_000582, A0A840L9P0)
  a UDP-3-O-[(3R)-3-hydroxyacyl]-alpha-D-glucosamine + a (3R)-hydroxyacyl-[ACP] = a UDP-2-N,3-O-bis[(3R)-3-hydroxyacyl]-alpha-D-glucosamine + holo-[ACP] + H(+) [RHEA:53836]
Member: lipid-A-disaccharide synthase (EC 2.4.1.182). Genes: lpxB (HNP55_000579, A0A840L0X3)
  a lipid X + a UDP-2-N,3-O-bis[(3R)-3-hydroxyacyl]-alpha-D-glucosamine = a lipid A disaccharide + UDP + H(+) [RHEA:67828]

Pathway: LPS lipid A biosynthesis (bacterial outer membrane biogenesis) in Roseateles oligotrophus.
